Glycolysis / Gluconeogenesis in unclassified Clostridiales 2 (metagenomic species pangenome msp_1135)
Subsystem of Gut microbiome atlas model msp_1135, a genome-scale metabolic model of unclassified Clostridiales 2 (metagenomic species pangenome msp_1135). It holds 15 reactions.
The model file names no subsystems; reactions are grouped by the subsystem or pathway that their identifiers have in BiGG, VMH, KEGG or MetaCyc, so a group may be only a fragment of its pathway.

reaction | equation | compartment | EC | gene rule | PMID
rxn00459: 2-Phospho-D-glycerate hydro-lyase | 2-Phospho-D-glycerate <=> H2O + Phosphoenolpyruvate | cytosol | 4.2.1.11 | - | -
rxn00148: ATP:pyruvate O2-phosphotransferase | ADP + Phosphoenolpyruvate => ATP + Pyruvate | cytosol | 2.7.1.40 | - | -
rxn00499: (S)-Lactate:NAD+ oxidoreductase | NADH + Pyruvate + H+ => NAD + L-Lactate | cytosol | 1.1.1.27 | - | -
rxn13974: pyruvate:ferredoxin 2-oxidoreductase (CoA-acetylating) | CoA + Pyruvate + 2 Oxidizedferredoxin => CO2 + Acetyl-CoA + 2 H+ + 2 Reducedferredoxin | cytosol | 1.2.7.1 | - | -
rxn01871: acetyl-CoA:enzyme N6-(dihydrolipoyl)lysine S-acetyltransferase | Acetyl-CoA + Dihydrolipoamide <=> CoA + S-Acetyldihydrolipoamide | cytosol | 2.3.1.12 | - | -
rxn00543: Ethanol:NAD+ oxidoreductase | NAD + Ethanol <=> NADH + H+ + Acetaldehyde | cytosol | 1.1.1.1, 1.1.1.71 | - | -
rxn00704: alpha-D-Glucose 1-phosphate 1,6-phosphomutase | Glucose-1-phosphate <=> D-glucose-6-phosphate | cytosol | 5.4.2.2, 5.4.2.5 | - | -
rxn01977: alpha-D-Glucose 6-phosphate ketol-isomerase | D-glucose-6-phosphate <=> beta-D-Glucose 6-phosphate | cytosol | 5.1.3.15, 5.3.1.9 | - | -
rxn02380: beta-D-Glucose 6-phosphate ketol-isomerase | beta-D-Glucose 6-phosphate <=> D-fructose-6-phosphate | cytosol | 5.3.1.9 | - | -
rxn00747: D-Glyceraldehyde-3-phosphate ketol-isomerase | Glyceraldehyde3-phosphate <=> Glycerone-phosphate | cytosol | 5.3.1.1 | - | -
rxn00781: D-Glyceraldehyde-3-phosphate:NAD+ oxidoreductase(phosphorylating) | NAD + Phosphate + Glyceraldehyde3-phosphate <=> NADH + 1,3-Bisphospho-D-glycerate | cytosol | 1.2.1.12, 1.2.1.13, 1.2.1.59 | - | -
rxn01100: ATP:3-phospho-D-glycerate 1-phosphotransferase | ADP + 1,3-Bisphospho-D-glycerate => ATP + H+ + 3-Phosphoglycerate | cytosol | 2.7.2.3 | - | -
rxn01106: 2-Phospho-D-glycerate 2,3-phosphomutase | 2-Phospho-D-glycerate <=> 3-Phosphoglycerate | cytosol | 5.4.2.1, 5.4.2.4 | - | -
rxn01171: alpha-D-Glucose 1-epimerase | D-Glucose <=> beta-D-Glucose | cytosol | 5.1.3.3 | - | -
rxn01169: ATP:D-glucose 6-phosphotransferase | ATP + beta-D-Glucose => ADP + beta-D-Glucose 6-phosphate | cytosol | 2.7.1.1, 2.7.1.2 | - | -